Organism: Smithornis capensis. Proteins placed by automatic annotation (unreviewed entries).

Sub-pathway: (R)-mevalonate from acetyl-CoA
Step 2 of 3: hydroxymethylglutaryl-CoA synthase (EC 2.3.3.10). Genes: Hmgcs1 (SMICAP_R02565, A0A7K8R1U3)
  acetoacetyl-CoA + acetyl-CoA + H2O = (3S)-3-hydroxy-3-methylglutaryl-CoA + CoA + H(+) [RHEA:10188]
Step 3 of 3: hydroxymethylglutaryl-CoA reductase (NADPH) (EC 1.1.1.34). Genes: Hmgcr (SMICAP_R03529, A0A7K8QMH5)
  (R)-mevalonate + 2 NADP(+) + CoA = (3S)-3-hydroxy-3-methylglutaryl-CoA + 2 NADPH + 2 H(+) [RHEA:15989]

Pathway: (R)-mevalonate biosynthesis (metabolic intermediate biosynthesis) in Smithornis capensis.
